Pathway: Chlorocyclohexane and chlorobenzene degradation - Salimicrobium sp. PL1-032A
KEGG pathway sapl00361
Organism: Salimicrobium sp. PL1-032A (Prokaryotes > Bacteria > Bacilli > Salimicrobium)
Projected from a reference pathway through KEGG orthologs, so not all of it need apply to this organism.
Only part of this genome's gene assignments is listed here.
Class: Metabolism > Xenobiotics biodegradation and metabolism

[Reactions]
  Chloroacetic acid => Glycolate. Chloroacetic acid + H2O <=> Glycolate + Hydrochloric acid (R05287, EC 3.8.1.2). Catalysed by 2-haloacid dehalogenase: U0355_10045.
